L-cysteine biosynthesis in Aneurinibacillus migulanus

Class: Amino-acid biosynthesis. Proteins placed by automatic annotation (unreviewed entries).

Sub-pathway: L-cysteine from L-serine
Step 1 of 2: serine O-acetyltransferase (EC 2.3.1.30). Genes: AF333_26940 (A0A0D1XVM7)
  L-serine + acetyl-CoA = O-acetyl-L-serine + CoA [RHEA:24560]
Step 2 of 2: cysteine synthase (EC 2.5.1.47). Genes: AF333_15550 (A0A0D1V7I9), AF333_31240 (A0A0D1Y028)
  O-acetyl-L-serine + hydrogen sulfide = L-cysteine + acetate [RHEA:14829]
